Pathway: Thiamine metabolism - Tetraodon nigroviridis (spotted green pufferfish)
KEGG pathway tng00730
Organism: Tetraodon nigroviridis (spotted green pufferfish) (Eukaryotes > Animals > Fishes > other Teleostei)
Projected from a reference pathway through KEGG orthologs, so not all of it need apply to this organism.
Only part of this genome's gene assignments is listed here.
Class: Metabolism > Metabolism of cofactors and vitamins

## Reactions
  Thiamin monophosphate => Thiamine. Thiamin monophosphate + H2O <=> Thiamine + Orthophosphate (R02135, EC 3.1.3.1, 3.1.3.2). Catalysed by alkaline phosphatase: GSTEN00022940G001, GSTEN00026721G001; low molecular weight phosphotyrosine protein phosphatase: GSTEN00023030G001.
  Thiamine => Thiamin diphosphate. ATP + Thiamine <=> AMP + Thiamin diphosphate (R00619, EC 2.7.6.2). Catalysed by thiamine pyrophosphokinase: GSTEN00015469G001.
  Thiamin diphosphate => Thiamin monophosphate. Thiamin diphosphate + H2O <=> Thiamin monophosphate + Orthophosphate (R00615, EC 3.6.1.15). Catalysed by nucleoside-triphosphatase: GSTEN00025127G001.
  Thiamin triphosphate => Thiamin diphosphate. Thiamin triphosphate + H2O <=> Thiamin diphosphate + Orthophosphate (R00618, EC 3.6.1.28). Catalysed by thiamine-triphosphatase: GSTEN00009631G001.
  Thiamin diphosphate => Thiamin triphosphate. Thiamin diphosphate + ADP <=> Thiamin triphosphate + AMP (R11319, EC 2.7.4.3). Catalysed by adenylate kinase: GSTEN00011740G001, GSTEN00021375G001, GSTEN00022995G001, GSTEN00033599G001, GSTEN00034675G001.
  [Enzyme]-cysteine + L-Cysteine => [Enzyme]-S-sulfanylcysteine. [Enzyme]-cysteine + L-Cysteine <=> [Enzyme]-S-sulfanylcysteine + L-Alanine (R07460, EC 2.8.1.7). Catalysed by cysteine desulfurase: GSTEN00006394G001.
